Organism: Solanum tuberosum
Source: MapMan bin assignment (PLAZA 5.0)

Genes assigned to this bin (1):
- LOC102585575 (WD repeat-containing protein 70)

MapMan bin: Protein homeostasis > ubiquitin-proteasome system > ubiquitin-fold protein conjugation > Cullin-based ubiquitylation complexes > CUL4-DDB1 E3 ubiquitin ligase complexes > substrate adaptor activities > substrate adaptor (OZS3)
Identifier: 19.2.2.8.3.4.1
Parent bin: Protein homeostasis > ubiquitin-proteasome system > ubiquitin-fold protein conjugation > Cullin-based ubiquitylation complexes > CUL4-DDB1 E3 ubiquitin ligase complexes > substrate adaptor activities
